A KEGG organism pathway
Organism: Aurantimicrobium sp. MWH-Uga1 (Prokaryotes > Bacteria > Actinomycetota > Aurantimicrobium)
Projected from a reference pathway through KEGG orthologs, so not all of it need apply to this organism.

Reactions
L-Leucine <=> 4-Methyl-2-oxopentanoate. L-Leucine + 2-Oxoglutarate <=> 4-Methyl-2-oxopentanoate + L-Glutamate (R01090, EC 2.6.1.42). Catalysed by branched-chain amino acid aminotransferase: ilvE (AURUGA1_01090).
4-Methyl-2-oxopentanoate + Thiamin diphosphate => 3-Methyl-1-hydroxybutyl-ThPP. 4-Methyl-2-oxopentanoate + Thiamin diphosphate <=> 3-Methyl-1-hydroxybutyl-ThPP + CO2 (R07601, EC 1.2.4.4). Catalysed by 2-oxoisovalerate dehydrogenase E1 component subunit alpha: bkdA (AURUGA1_00059); 2-oxoisovalerate dehydrogenase E1 component subunit beta: bkdB (AURUGA1_00060).
3-Methyl-1-hydroxybutyl-ThPP + Enzyme N6-(lipoyl)lysine <=> [Dihydrolipoyllysine-residue (2-methylpropanoyl)transferase] S-(3-methylbutanoyl)dihydrolipoyllysine + Thiamin diphosphate (R07602, EC 1.2.4.4). Catalysed by 2-oxoisovalerate dehydrogenase E1 component subunit alpha: bkdA; 2-oxoisovalerate dehydrogenase E1 component subunit beta: bkdB.
[Dihydrolipoyllysine-residue (2-methylpropanoyl)transferase] S-(3-methylbutanoyl)dihydrolipoyllysine => 3-Methylbutanoyl-CoA + Enzyme N6-(dihydrolipoyl)lysine. 3-Methylbutanoyl-CoA + Enzyme N6-(dihydrolipoyl)lysine <=> CoA + [Dihydrolipoyllysine-residue (2-methylpropanoyl)transferase] S-(3-methylbutanoyl)dihydrolipoyllysine (R04097, EC 2.3.1.168). Catalysed by 2-oxoisovalerate dehydrogenase E2 component (dihydrolipoyl transacylase): pdhC (AURUGA1_00061).
Enzyme N6-(dihydrolipoyl)lysine => Enzyme N6-(lipoyl)lysine. Enzyme N6-(dihydrolipoyl)lysine + NAD+ <=> Enzyme N6-(lipoyl)lysine + NADH + H+ (R07618, EC 1.8.1.4). Catalysed by dihydrolipoyl dehydrogenase: pdhD (AURUGA1_00918).
Propanoyl-CoA => (S)-Methylmalonyl-CoA. ATP + Propanoyl-CoA + HCO3- <=> ADP + Orthophosphate + (S)-Methylmalonyl-CoA (R01859, EC 6.4.1.3). Catalysed by acetyl-CoA/propionyl-CoA/long-chain acyl-CoA carboxylase, biotin carboxylase, biotin carboxyl carrier protein: accC (AURUGA1_01300); propionyl-CoA/long-chain acyl-CoA carboxylase carboxyl transferase subunit: accD5 (AURUGA1_01295).
3-Methyl-2-oxobutanoic acid + Thiamin diphosphate => 2-Methyl-1-hydroxypropyl-ThPP. 3-Methyl-2-oxobutanoic acid + Thiamin diphosphate <=> 2-Methyl-1-hydroxypropyl-ThPP + CO2 (R07599, EC 1.2.4.4). Catalysed by 2-oxoisovalerate dehydrogenase E1 component subunit alpha: bkdA; 2-oxoisovalerate dehydrogenase E1 component subunit beta: bkdB.
2-Methyl-1-hydroxypropyl-ThPP + Enzyme N6-(lipoyl)lysine <=> [Dihydrolipoyllysine-residue (2-methylpropanoyl)transferase] S-(2-methylpropanoyl)dihydrolipoyllysine + Thiamin diphosphate (R07600, EC 1.2.4.4). Catalysed by 2-oxoisovalerate dehydrogenase E1 component subunit alpha: bkdA; 2-oxoisovalerate dehydrogenase E1 component subunit beta: bkdB.
(S)-3-Methyl-2-oxopentanoic acid + Thiamin diphosphate => 2-Methyl-1-hydroxybutyl-ThPP. (S)-3-Methyl-2-oxopentanoic acid + Thiamin diphosphate <=> 2-Methyl-1-hydroxybutyl-ThPP + CO2 (R07603, EC 1.2.4.4). Catalysed by 2-oxoisovalerate dehydrogenase E1 component subunit alpha: bkdA; 2-oxoisovalerate dehydrogenase E1 component subunit beta: bkdB.
Enzyme N6-(lipoyl)lysine + 2-Methyl-1-hydroxybutyl-ThPP => [Dihydrolipoyllysine-residue (2-methylpropanoyl)transferase] S-(2-methylbutanoyl)dihydrolipoyllysine + Thiamin diphosphate. 2-Methyl-1-hydroxybutyl-ThPP + Enzyme N6-(lipoyl)lysine <=> [Dihydrolipoyllysine-residue (2-methylpropanoyl)transferase] S-(2-methylbutanoyl)dihydrolipoyllysine + Thiamin diphosphate (R07604, EC 1.2.4.4). Catalysed by 2-oxoisovalerate dehydrogenase E1 component subunit alpha: bkdA; 2-oxoisovalerate dehydrogenase E1 component subunit beta: bkdB.
[Dihydrolipoyllysine-residue (2-methylpropanoyl)transferase] S-(2-methylbutanoyl)dihydrolipoyllysine => (S)-2-Methylbutanoyl-CoA + Enzyme N6-(dihydrolipoyl)lysine. (S)-2-Methylbutanoyl-CoA + Enzyme N6-(dihydrolipoyl)lysine <=> CoA + [Dihydrolipoyllysine-residue (2-methylpropanoyl)transferase] S-(2-methylbutanoyl)dihydrolipoyllysine (R03174, EC 2.3.1.168). Catalysed by 2-oxoisovalerate dehydrogenase E2 component (dihydrolipoyl transacylase): pdhC.
2-Methylacetoacetyl-CoA => Propanoyl-CoA + Acetyl-CoA. Propanoyl-CoA + Acetyl-CoA <=> CoA + 2-Methylacetoacetyl-CoA (R00927, EC 2.3.1.16). Catalysed by acetyl-CoA acyltransferase: paaJ (AURUGA1_00901).
Acetyl-CoA <=> Acetoacetyl-CoA. 2 Acetyl-CoA <=> CoA + Acetoacetyl-CoA (R00238, EC 2.3.1.16). Catalysed by acetyl-CoA acyltransferase: paaJ.
[Dihydrolipoyllysine-residue (2-methylpropanoyl)transferase] S-(2-methylpropanoyl)dihydrolipoyllysine => 2-Methylpropanoyl-CoA + Enzyme N6-(dihydrolipoyl)lysine. 2-Methylpropanoyl-CoA + Enzyme N6-(dihydrolipoyl)lysine <=> CoA + [Dihydrolipoyllysine-residue (2-methylpropanoyl)transferase] S-(2-methylpropanoyl)dihydrolipoyllysine (R02662, EC 2.3.1.168). Catalysed by 2-oxoisovalerate dehydrogenase E2 component (dihydrolipoyl transacylase): pdhC.
(S)-Methylmalonate semialdehyde => Methylmalonate. (S)-Methylmalonate semialdehyde + NAD+ + H2O <=> Methylmalonate + NADH + H+ (R03869, EC 1.2.1.3). Catalysed by aldehyde dehydrogenase (NAD+): geoB (AURUGA1_00410), alkH (AURUGA1_00544), aldA (AURUGA1_01365).
L-Valine <=> 3-Methyl-2-oxobutanoic acid. L-Valine + 2-Oxoglutarate <=> 3-Methyl-2-oxobutanoic acid + L-Glutamate (R01214, EC 2.6.1.42). Catalysed by branched-chain amino acid aminotransferase: ilvE.
2-Methyl-3-oxopropanoate => Propanoyl-CoA. 2-Methyl-3-oxopropanoate + CoA + NAD+ <=> Propanoyl-CoA + CO2 + NADH + H+ (R00922, EC 1.2.1.27). Catalysed by malonate-semialdehyde dehydrogenase (acetylating) / methylmalonate-semialdehyde dehydrogenase: mmsA (AURUGA1_00438).
L-Isoleucine <=> (S)-3-Methyl-2-oxopentanoic acid. L-Isoleucine + 2-Oxoglutarate <=> (S)-3-Methyl-2-oxopentanoic acid + L-Glutamate (R02199, EC 2.6.1.42). Catalysed by branched-chain amino acid aminotransferase: ilvE.
L-3-Aminoisobutanoate <=> (S)-Methylmalonate semialdehyde. L-3-Aminoisobutanoate + 2-Oxoglutarate <=> (S)-Methylmalonate semialdehyde + L-Glutamate (R04188, EC 2.6.1.22). Catalysed by 4-aminobutyrate aminotransferase / (S)-3-amino-2-methylpropionate transaminase / 5-aminovalerate transaminase: davT_1 (AURUGA1_00526).

The pathway described above: Valine, leucine and isoleucine degradation - Aurantimicrobium sp. MWH-Uga1
KEGG pathway auw00280
Class: Metabolism > Amino acid metabolism
